One subsystem of EMBL GEMs Thauera chlorobenzoica 3CB1, a genome-scale metabolic model of Thauera chlorobenzoica 3CB1: 5 reactions and 5 genes.
The model file names no subsystems; reactions are grouped by the subsystem or pathway that their identifiers have in BiGG, VMH, KEGG or MetaCyc, so a group may be only a fragment of its pathway.

reaction | equation | compartment | EC | gene rule | PMID
Lacaldehyde reductase (R-propane-1,2-diol forming) | H+ + D-Lactaldehyde + NADH <-> (R)-Propane-1,2-diol + NAD+ | cytosol | 1.1.1.77 | WP_075149112.1 | -
Methylglyoxal synthase | Dihydroxyacetone phosphate -> Methylglyoxal + Phosphate | cytosol | 4.2.3.3 | none (spontaneous) | -
Aldose reductase (methylglyoxal) | H+ + Methylglyoxal + NADPH -> Acetol + NADP+ | cytosol | 1.1.1.- | WP_075149670.1 | -
Lactoylglutathione lyase | Reduced glutathione + Methylglyoxal -> (R)-S-Lactoylglutathione | cytosol | 4.4.1.5 | WP_075147460.1 | -
Hydroxyacylglutathione hydrolase | H2O + (R)-S-Lactoylglutathione -> Reduced glutathione + H+ + D-Lactate | cytosol | 3.1.2.6 | WP_075147570.1 or WP_075149019.1 | -

Subsystem: Methylglyoxal Metabolism